AGORA2 Turicibacter sanguinis ERR1022463: Pyruvate metabolism
Organism: Turicibacter sanguinis ERR1022463
15 reactions and 16 genes.

- Aminoacetaldehyde + H2O + NAD+ ⇌ Glycine + 2 H+ + NADH in the cytosol. aldehyde dehydrogenase (aminoacetaldehyde, nad[c]) (EC 1.2.1.3), encoded by ERR1022463.contigs.RAST.CDS.2230.
- Acetaldehyde + CoA + NAD+ ⇌ Acetyl-CoA + H+ + NADH in the cytosol. acetaldehyde dehydrogenase (acetylating) (EC 1.2.1.10), encoded by ERR1022463.contigs.RAST.CDS.2439 or ERR1022463.contigs.RAST.CDS.1644.
- Acetyl-CoA + Carboxybiotin-carboxyl-carrier protein → Holocarboxylase (biotin covalent bound to Lys residue of apoC) + Malonyl-CoA in the cytosol. Acetyl-CoA:carbon-dioxide ligase (ADP-forming) (EC 6.4.1.2), encoded by ERR1022463.contigs.RAST.CDS.554 and ERR1022463.contigs.RAST.CDS.555.
- Acetyl-CoA + CO2 + Reduced ferredoxin ⇌ CoA + Oxidized ferredoxin + H+ + Pyruvate in the cytosol. Pyruvate-flavodoxin oxidoreductase (EC 1.2.7.-) (EC 1.2.7.1), encoded by ERR1022463.contigs.RAST.CDS.1516.
- CoA + Pyruvate → Acetyl-CoA + Formate in the cytosol. pyruvate formate lyase (EC 2.3.1.54), encoded by ERR1022463.contigs.RAST.CDS.960 or ERR1022463.contigs.RAST.CDS.959.
- Acetyl-CoA + phosphate ⇌ Acetyl phosphate + CoA in the cytosol. phosphotransacetylase (EC 2.3.1.8), encoded by ERR1022463.contigs.RAST.CDS.947.
- Acetate + ATP ⇌ Acetyl phosphate + ADP in the cytosol. acetate kinase (EC 2.7.2.1), encoded by ERR1022463.contigs.RAST.CDS.1194.
- D-Glyceraldehyde + H+ + NADH ⇌ Glycerol + NAD+ in the cytosol. alcohol dehydrogenase (glycerol) (EC 1.1.1.1), encoded by ERR1022463.contigs.RAST.CDS.2439 or ERR1022463.contigs.RAST.CDS.1644.
- butanol + NAD+ ⇌ Butanal + H+ + NADH in the cytosol. alcohol dehydrogenase (butanol) (EC 1.1.1.-), encoded by unknown gene and ERR1022463.contigs.RAST.CDS.209.
- H2O + (R)-S-lactoylglutathionate(1-) → Reduced glutathione + H+ + D-lactate in the cytosol. Hydroxyacylglutathione Hydrolase (EC 3.1.2.6), encoded by ERR1022463.contigs.RAST.CDS.1119.
- 2 Ferricytochrome c + L-lactate → 2 Ferrocytochrome C + 2 H+ + Pyruvate in the cytosol. L-Lactate dehydrogenase, irreversible, encoded by ERR1022463.contigs.RAST.CDS.647 or ERR1022463.contigs.RAST.CDS.1117.
- L-lactate + Ubiquinone-8 → Pyruvate + Ubiquinol-8 in the cytosol. L-Lactate dehydrogenase (ubiquinone) (EC 1.1.2.3), encoded by ERR1022463.contigs.RAST.CDS.647 or ERR1022463.contigs.RAST.CDS.1117.
- L-lactate + Menaquinone 8 → Menaquinol 8 + Pyruvate in the cytosol. L-Lactate dehydrogenase (menaquinone) (EC 1.1.2.3), encoded by ERR1022463.contigs.RAST.CDS.1117 or ERR1022463.contigs.RAST.CDS.647.
- L-malate + NADP+ → CO2 + NADPH + Pyruvate in the cytosol. Malic Enzyme (NADP) (EC 1.1.1.40), encoded by ERR1022463.contigs.RAST.CDS.264.
- Dihydroxyacetone phosphate → methylglyoxal + phosphate in the cytosol. Methylglyoxal Synthase (EC 4.2.3.3), encoded by ERR1022463.contigs.RAST.CDS.996.

Genes: ERR1022463.contigs.RAST.CDS.2230, ERR1022463.contigs.RAST.CDS.2439, ERR1022463.contigs.RAST.CDS.1644, ERR1022463.contigs.RAST.CDS.554, ERR1022463.contigs.RAST.CDS.555, ERR1022463.contigs.RAST.CDS.1194, ERR1022463.contigs.RAST.CDS.209, ERR1022463.contigs.RAST.CDS.1119, ERR1022463.contigs.RAST.CDS.647, ERR1022463.contigs.RAST.CDS.1117, ERR1022463.contigs.RAST.CDS.264, ERR1022463.contigs.RAST.CDS.996, ERR1022463.contigs.RAST.CDS.960, ERR1022463.contigs.RAST.CDS.959, ERR1022463.contigs.RAST.CDS.1516, ERR1022463.contigs.RAST.CDS.947